L-histidine biosynthesis in Aeromonas lusitana

Class: Amino-acid biosynthesis. Proteins placed by automatic annotation (unreviewed entries).

Sub-pathway: L-histidine from 5-phospho-alpha-D-ribose 1-diphosphate
Step 1 of 9: ATP phosphoribosyltransferase (EC 2.4.2.17). Genes: hisG (CUC44_02120, A0A2M8HE40)
  1-(5-phospho-beta-D-ribosyl)-ATP + diphosphate = 5-phospho-alpha-D-ribose 1-diphosphate + ATP [RHEA:18473]
Step 3 of 9: phosphoribosyl-AMP cyclohydrolase (EC 3.5.4.19); phosphoribosyl-ATP diphosphatase (EC 3.6.1.31). Genes: hisI (CUC44_02155, A0A2M8HDX4)
  1-(5-phospho-beta-D-ribosyl)-5'-AMP + H2O = 1-(5-phospho-beta-D-ribosyl)-5-[(5-phospho-beta-D-ribosylamino)methylideneamino]imidazole-4-carboxamide [RHEA:20049]
  1-(5-phospho-beta-D-ribosyl)-ATP + H2O = 1-(5-phospho-beta-D-ribosyl)-5'-AMP + diphosphate + H(+) [RHEA:22828]
Step 4 of 9: 1-(5-phosphoribosyl)-5-[(5-phosphoribosylamino)methylideneamino]imidazole-4-carboxamide isomerase (EC 5.3.1.16). Genes: hisA (CUC44_02145, A0A2M8HDX5)
  1-(5-phospho-beta-D-ribosyl)-5-[(5-phospho-beta-D-ribosylamino)methylideneamino]imidazole-4-carboxamide = 5-[(5-phospho-1-deoxy-D-ribulos-1-ylimino)methylamino]-1-(5-phospho-beta-D-ribosyl)imidazole-4-carboxamide [RHEA:15469]
Step 5 of 9: imidazole glycerol-phosphate synthase (EC 4.3.2.10). Genes: hisF (CUC44_02150, A0A2M8HDX8)
  5-[(5-phospho-1-deoxy-D-ribulos-1-ylimino)methylamino]-1-(5-phospho-beta-D-ribosyl)imidazole-4-carboxamide + L-glutamine = D-erythro-1-(imidazol-4-yl)glycerol 3-phosphate + 5-amino-1-(5-phospho-beta-D-ribosyl)imidazole-4-carboxamide + L-glutamate + H(+) [RHEA:24793]
Step 5 of 9: imidazole glycerol-phosphate synthase (EC 4.3.2.10); glutaminase (EC 3.5.1.2). Genes: hisH (CUC44_02140, A0A2M8HDY8)
  5-[(5-phospho-1-deoxy-D-ribulos-1-ylimino)methylamino]-1-(5-phospho-beta-D-ribosyl)imidazole-4-carboxamide + L-glutamine = D-erythro-1-(imidazol-4-yl)glycerol 3-phosphate + 5-amino-1-(5-phospho-beta-D-ribosyl)imidazole-4-carboxamide + L-glutamate + H(+) [RHEA:24793]
  L-glutamine + H2O = L-glutamate + NH4(+) [RHEA:15889]
Step 6 of 9: imidazoleglycerol-phosphate dehydratase (EC 4.2.1.19); histidinol-phosphatase (EC 3.1.3.15). Genes: hisB (CUC44_02135, A0A2M8HDX3)
  D-erythro-1-(imidazol-4-yl)glycerol 3-phosphate = 3-(imidazol-4-yl)-2-oxopropyl phosphate + H2O [RHEA:11040]
  L-histidinol phosphate + H2O = L-histidinol + phosphate [RHEA:14465]
Step 7 of 9: histidinol-phosphate transaminase (EC 2.6.1.9). Genes: hisC (CUC44_02130, A0A2M8HDX2)
  L-histidinol phosphate + 2-oxoglutarate = 3-(imidazol-4-yl)-2-oxopropyl phosphate + L-glutamate [RHEA:23744]
Step 9 of 9: histidinol dehydrogenase (EC 1.1.1.23). Genes: hisD (CUC44_02125, A0A2M8HDY7)
  L-histidinol + 2 NAD(+) + H2O = L-histidine + 2 NADH + 3 H(+) [RHEA:20641]
